Organism: Leminorella richardii NCTC12151, genome GCF_900478135.1 (Gammaproteobacteria); 6 of 24 orthologous groups of one pathway present.

- CysG, Uroporphyrinogen-III C-methyltransferase (COG0007; EC 2.1.1.107): DQM29_RS05935 (WP_111739790.1, 474 aa)
  uroporphyrinogen III + 2 S-adenosyl-L-methionine = precorrin-2 + 2 S-adenosyl-L-homocysteine + H(+)
- BtuR, ATP:corrinoid adenosyltransferase (COG2109; EC 2.5.1.17): DQM29_RS07770 (WP_111740153.1, 199 aa)
  (1) 2 cob(II)alamin + reduced [electron-transfer flavoprotein] + 2 ATP = 2 adenosylcob(III)alamin + 2 triphosphate + oxidized [electron-transfer flavoprotein] + 3 H(+). (2) 2 cob(II)yrinate a,c diamide + reduced [electron-transfer flavoprotein] + 2 ATP = 2 adenosylcob(III)yrinate a,c-diamide + 2 triphosphate + oxidized [electron-transfer flavoprotein] + 3 H(+)
- CobQ, Cobyric acid synthase (COG1492; EC 6.3.5.10): DQM29_RS07730 (WP_111740145.1, 515 aa)
  adenosylcob(III)yrinate a,c-diamide + 4 L-glutamine + 4 ATP + 4 H2O = adenosylcob(III)yrate + 4 L-glutamate + 4 ADP + 4 phosphate + 4 H(+)
- CobU, Adenosyl cobinamide kinase/adenosyl cobinamide phosphate guanylyltransferase (COG2087; EC 2.7.7.62;EC 2.7.1.156): DQM29_RS07735 (WP_111740146.1, 188 aa)
  adenosylcob(III)inamide phosphate + GTP + H(+) = adenosylcob(III)inamide-GDP + diphosphate; (1) adenosylcob(III)inamide + GTP = adenosylcob(III)inamide phosphate + GDP + H(+). (2) adenosylcob(III)inamide + ATP = adenosylcob(III)inamide phosphate + ADP + H(+)
- CobS, Cobalamin synthase CobS (adenosylcobinamide-GDP ribazoletransferase) (COG0368; EC 2.7.8.26): DQM29_RS07740 (WP_111740147.1, 250 aa)
  (1) alpha-ribazole + adenosylcob(III)inamide-GDP = adenosylcob(III)alamin + GMP + H(+). (2) alpha-ribazole 5'-phosphate + adenosylcob(III)inamide-GDP = adenosylcob(III)alamin 5'-phosphate + GMP + H(+)
- CobT, NaMN:DMB phosphoribosyltransferase (COG2038; EC 2.4.2.21): DQM29_RS07750 (WP_111740149.1, 350 aa)
  5,6-dimethylbenzimidazole + nicotinate beta-D-ribonucleotide = alpha-ribazole 5'-phosphate + nicotinate + H(+)
Not found in this genome: CobF (COG2243), CobJ (COG1010), CobM (COG2875), CobK (COG2099), CobL (COG2241), CobL (COG2242), CobH (COG2082), CobB (COG1797), CobN (COG1429), CobT2 (COG4547), PduO (COG2096), CbiB (COG1270), CobY (COG2266), CbiK (COG4822), SirB (COG2138), CbiG (COG2073), CbiD (COG1903), CbiZ (COG1865)

Pathway or system: Cobalamine/B12 biosynthesis.
